One subsystem of YL32 (AGStecher/OMM12-Resource), a genome-scale metabolic model of Enterocloster clostridioformis: 21 reactions and 9 genes.

reaction | equation | compartment | EC | gene rule | PMID
D-Ribose 1,5-phosphomutase | Ribose 1-phosphate <-> ribose-5-phosphate | cytosol | 5.4.2.7, 2.7.5.6 | QQR02367_1 or QQR03108_1 or QQR03149_1 | -
ATP:beta-D-glucose 6-phosphotransferase | beta-D-Glucose + ATP -> H+ + ADP + beta-D-Glucose 6-phosphate | cytosol | 2.7.1.1, 2.7.1.2 | QQR03377_1 | -
alpha-D-glucose 1,6-phosphomutase | Glucose-1-phosphate <-> beta-D-Glucose 6-phosphate | cytosol | 5.4.2.2, 2.7.5.1 | QQR03108_1 or QQR03149_1 | -
alpha-D-Hexose 1-phosphate 1,6-phosphomutase | alpha-D-Hexose 1-phosphate <-> alpha-D-Hexose 6-phosphate | cytosol | 5.4.2.2, 2.7.5.1 | QQR03108_1 or QQR03149_1 | -
1,4-alpha-D-Glucan:orthophosphate alpha-D-glucosyltransferase | Phosphate + Starch -> Glucose-1-phosphate + Amylose | cytosol | 2.4.1.1 | QQQ98845_1 or QQQ99909_1 | -
alpha-D-Glucose 1-phosphate 1,6-phosphomutase | Glucose-1-phosphate <-> D-glucose-6-phosphate | cytosol | 5.4.2.2, 2.7.5.1 | QQR03108_1 or QQR03149_1 | -
glycogen phosphorylase | Phosphate + branching glycogen <-> Glucose-1-phosphate + glycogen(n-1)branch | cytosol | 2.4.1.1 | QQQ98845_1 or QQQ99909_1 | -
Amylomaltase (maltotriose) | Maltose + Amylotriose <-> D-Glucose + Maltotetraose | cytosol | 2.4.1.25, 2.4.1.3 | QQQ98847_1 or QQR01410_1 or QQR02334_1 | -
ATP:D-glucose 6-phosphotransferase | D-Glucose + ATP -> H+ + ADP + D-glucose-6-phosphate | cytosol | 2.7.1.1, 2.7.1.2 | QQR03377_1 | -
Amylomaltase (maltotetraose) | Maltose + Maltotetraose <-> D-Glucose + Maltopentaose | cytosol | 2.4.1.25, 2.4.1.3 | QQQ98847_1 or QQR01410_1 or QQR02334_1 | -
Amylomaltase (maltopentaose) | Maltose + Maltopentaose <-> D-Glucose + Maltohexaose | cytosol | 2.4.1.25, 2.4.1.3 | QQQ98847_1 or QQR01410_1 or QQR02334_1 | -
Amylomaltase (maltohexaose) | Maltose + Maltohexaose <-> D-Glucose + Maltoheptaose | cytosol | 2.4.1.25, 2.4.1.3 | QQQ98847_1 or QQR01410_1 or QQR02334_1 | -
D-Ribose 1,5-phosphomutase | Ribose 1-phosphate <-> alpha-D-Ribose 5-phosphate | cytosol | 5.4.2.7, 2.7.5.6 | QQR02367_1 or QQR03108_1 or QQR03149_1 | -
ATP:alpha-D-glucose 6-phosphotransferase | ATP + ALPHA-D-GLUCOSE -> H+ + ADP + 6-O-phosphonato-alpha-D-glucopyranose | cytosol | 2.7.1.1, 2.7.1.2 | QQR03377_1 | -
R06185 | Phosphate + Dextrin -> Glucose-1-phosphate + Amylose | cytosol | 2.4.1.1 | QQQ98845_1 or QQQ99909_1 | -
gamma-amylase (exo, acting on n=27 starch) | 26 H2O + starch (n=27, 3xalpha1-6, 23xalpha1-4)-e0 -> 27 D-Glucose | extracellular space | 3.2.1.3 | - | -
gamma-amylase (exo, acting on maltotridecaose) | 12 H2O + Maltotridecaose-e0 -> 13 D-Glucose | extracellular space | 3.2.1.3 | - | -
gamma-amylase (exo, acting on Maltoundecaose) | 10 H2O + Maltoundecaose-e0 -> 11 D-Glucose | extracellular space | 3.2.1.3 | - | -
gamma-amylase (exo, acting on Maltooctaose) | 7 H2O + Maltooctaose-e0 -> 8 D-Glucose | extracellular space | 3.2.1.3 | - | -
gamma-amylase (exo, acting on Maltohexaose) | 5 H2O + Maltohexaose-e0 -> 6 D-Glucose | extracellular space | 3.2.1.3 | - | -
gamma-amylase (exo, acting on n=19 starch) | 18 H2O + starch (n=19, 3xalpha1-6, 15xalpha1-4)-e0 -> 19 D-Glucose | extracellular space | 3.2.1.3 | - | -

Subsystem: glycogen degradation II